Naphthalene degradation - Tumebacillus avium
KEGG pathway tum00626
Organism: Tumebacillus avium (Prokaryotes > Bacteria > Bacilli > Tumebacillus)
Genes are placed on KEGG's reference pathway by orthology. The organism may not use every step.
Class: Metabolism > Xenobiotics biodegradation and metabolism

[Reactions]
1-Hydroxymethylnaphthalene => 1-Naphthaldehyde. 1-Hydroxymethylnaphthalene + NAD+ <=> 1-Naphthaldehyde + NADH + H+ (R06917, EC 1.1.1.1). Catalysed by S-(hydroxymethyl)glutathione dehydrogenase / alcohol dehydrogenase: CBW65_23215.
(2-Naphthyl)methanol => 2-Naphthaldehyde. (2-Naphthyl)methanol + NAD+ <=> 2-Naphthaldehyde + NADH + H+ (R06927, EC 1.1.1.1). Catalysed by S-(hydroxymethyl)glutathione dehydrogenase / alcohol dehydrogenase: CBW65_23215.
